Reactions with no subsystem in Rhizobium larrymoorei ATCC 51759
Subsystem of EMBL GEMs Rhizobium larrymoorei ATCC 51759, a genome-scale metabolic model of Rhizobium larrymoorei ATCC 51759. It holds 21 reactions and 19 genes.

- NAD+ + 1-Propanol <=> H+ + NADH + Propanal in the cytosol. Alcohol dehydrogenase (propanol) (EC 1.1.1.202), encoded by WP_027674340.1 or WP_027675211.1.
- Arsenate + Reduced thioredoxin => Arsenite + H2O + Oxidized thioredoxin in the cytosol. Arsenate reductase (thioredoxin) (EC 1.20.4.4), no gene assigned.
- L-Homocysteine + L-Serine => H2O + L Cystathionine in the cytosol. Cystathionine b synthase, no gene assigned.
- H2O + L Cystathionine => 2-Oxobutanoate + L-Cysteine + Ammonium in the cytosol. Cystathionine g lyase, encoded by WP_084631801.1.
- 2 Reduced glutathione + S-Sulfo-L-cysteine <=> L-Cysteine + Oxidized glutathione + H+ + Sulfite in the cytosol. SCYSSL, no gene assigned.
- 0.000215957 10-Formyltetrahydrofolate + 0.497466 L-Alanine + 0.000215957 S-Adenosyl-L-methionine + 0.286451 L-Arginine + 0.233442 L-Asparagine + 0.233442 L-Aspartate + 52.4155 ATP + 0.00504062 Calcium + 0.00504062 Chloride + 0.000557809 CoA + 9.68419e-05 Co2+ + 0.129292 CTP + 0.000686609 Cu2+ + 0.0886878 L-Cysteine + 0.0253397 DATP + 0.0261638 DCTP + 0.0261638 DGTP + 0.0253397 DTTP + 0.000215957 FAD + 0.00650293 Fe2+ + 0.00756142 Fe3+ + 0.254849 L-Glutamine + 0.254849 L-Glutamate + 0.59329 Glycine + 0.208303 GTP + 47.0666 H2O + 0.0917461 L-Histidine + 0.281354 L-Isoleucine + 0.189029 Potassium + 0.436303 L-Leucine + 0.332324 L-Lysine + 0.148832 L-Methionine + 0.00840103 Magnesium + 0.000215957 5,10-Methylenetetrahydrofolate + 0.000669178 Mn2+ + 9.68419e-05 Menaquinol 8 + 0.00177318 NAD+ + 0.000432883 NADP+ + 0.179414 L-Phenylalanine + 0.214074 L-Proline + 0.000215957 Pyridoxal 5'-phosphate + 0.000215957 Riboflavin + 0.208977 L-Serine + 0.004201 Sulfate + 0.000215957 5,6,7,8-Tetrahydrofolate + 0.000215957 Thiamine diphosphate + 0.245675 L-Threonine + 0.0550478 L-Tryptophan + 0.133541 L-Tyrosine + 0.0968419 Undecaprenyl-diphospho-N-acetylmuramoyl-(N-acetylglucosamine)-L-ala-D-glu-meso-2,6-diaminopimeloyl-D-ala-D-ala + 0.139553 UTP + 0.409798 L-Valine + 0.000330231 Zinc => 52.2462 ADP + 52.2462 H+ + 52.242 Phosphate + 0.749462 Diphosphate in the cytosol. Biomass reaction, no gene assigned.
- Reduced FMN + NADP+ => FMN + H+ + NADPH in the cytosol. NAD(P)H-flavin oxidoreductase (EC 1.5.1.39), encoded by WP_027676385.1.
- H+ + NADPH + Flavodoxin (oxidized) - obsolete => NADP+ + Flavodoxin (reduced) - obsolete in the cytosol. Flavodoxin reductase (NADPH) (EC 1.19.1.1, 1.19.1.), encoded by WP_027675378.1 and WP_037171370.1.
- Glutaredoxin (oxidized) + 2 Reduced glutathione => Glutaredoxin (reduced) + Oxidized glutathione in the cytosol. Glutaredoxin reductase (EC 1.8.4.2), encoded by WP_027673374.1 or WP_027674102.1.
- Acetoacetyl-CoA + H+ + NADH <=> NAD+ + S 3 Hydroxybutyryl CoA in the cytosol. 3 hydroxyacyl CoA dehydrogenase  acetoacetyl CoA, encoded by WP_027674066.1.
- S 3 Hydroxybutyryl CoA <=> Crotonoyl-CoA + H2O in the cytosol. 3 hydroxyacyl CoA dehydratase  3 hydroxybutanoyl CoA, no gene assigned.
- 2-Hydroxyhepta-2-4-dienedioate <=> 2-Oxohept-3-ene-1,7-dioate in the cytosol. 2-hydroxyhepta-2,4-diene-1,7-dioate isomerase, no gene assigned.
- 4-Hydroxy-2-oxopentanoate => Acetaldehyde + Pyruvate in the cytosol. HOPNTAL3 (EC 4.1.3.39), no gene assigned.
- 5-Formamido-1-(5-phospho-D-ribosyl)imidazole-4-carboxamide => H2O + IMP in the cytosol. IMP cyclohydrolase (EC 3.5.4.10), encoded by WP_027673500.1.
- (S)-2-Acetolactate + H+ + NADPH => (R)-2,3-Dihydroxy-3-methylbutanoate + NADP+ in the cytosol. Acetohydroxy acid isomeroreductase (EC 1.1.1.86), encoded by WP_027676054.1.
- H+ + NADH + O2 => Hydrogen peroxide + NAD+ in the cytosol. NADH oxidase (EC 1.6.3.3), encoded by WP_027673579.1 and WP_027676698.1.
- 3-Phospho-D-glyceroyl phosphate + ADP <=> 3-Phospho-D-glycerate + ATP in the cytosol. Phosphoglycerate kinase, encoded by WP_027676496.1.
- 3-Phospho-D-glycerate <=> D-Glycerate 2-phosphate in the cytosol. Phosphoglycerate mutase (EC 5.4.2.12), encoded by WP_027677024.1 or WP_027677296.1.
- H2O + Phosphonate => H2 + Phosphate in the periplasm. Phosphonate hydrogenase (periplasm), encoded by WP_027674596.1.
- L-Glutamate + N-Succinyl-2-L-amino-6-oxoheptanedioate => 2-Oxoglutarate + N-Succinyl-LL-2,6-diaminoheptanedioate in the cytosol. Succinyldiaminopimelate transaminase (EC 2.6.1.17), encoded by WP_027677053.1.
- D-Fructose => D-Glucose in the cytosol. Xylose isomerase (EC 5.3.1.5), encoded by WP_027675490.1.

Genes: WP_027674340.1, WP_027675211.1, WP_084631801.1, WP_027676385.1, WP_027675378.1, WP_037171370.1, WP_027673374.1, WP_027674102.1, WP_027674066.1, WP_027673500.1, WP_027676054.1, WP_027673579.1, WP_027676698.1, WP_027676496.1, WP_027677024.1, WP_027677296.1, WP_027674596.1, WP_027677053.1, WP_027675490.1